EMBL GEMs Oceanococcus atlanticus 22II S10r2: Exchange and demand reactions
Organism: Oceanococcus atlanticus 22II S10r2
120 reactions.

Boundary reactions, extracellular space, both ways: D-Glucose; H2O; 2-Dehydro-D-gluconate; H+; D-Glycerate 2-phosphate; L-Leucine; 3-Methylbutanoic acid; 3-Phospho-D-glycerate; 4-Hydroxybenzaldehyde; L-Alanine; 4-Hydroxy-L-threonine; Chloride; L-Arabinose; Acetaldehyde; Acetate; Choline; Cis-Aconitate; Phosphate; Ammonium; D-Alanyl-D-alanine; L-Cysteine; D-Alanine; Glycine; Allantoin; N-Acetyl-D-glucosamine(anhydrous)N-Acetylmuramic acid; D Arabinose; Fe3+; Arsenite; Arsenate; Potassium; L-Proline; Cellobiose; Methanol; Butanol; Butyrate (n-C4:0); Benzaldehyde; Benzoate; Calcium; Choline sulfate; Citrate; Magnesium; Mn2+; Co2+; Zinc; Formate; Cold adapted KDO(2)-lipid (A); Oxalate; CO2; Cytosine; Cu2+; Cu+; O2; Decanoate (n-C10:0); Dimethyl sulfide; Dimethyl sulfoxide; Deoxyribose; D-Serine; D-Galacturonate; Ethanol; H2; Formaldehyde; Fe2+; Enterochelin; Fe-enterobactin; Formamide; D-Fructose; Sn-Glycero-3-phosphoethanolamine; D-Galactose; Beta D-Galactose; Reduced glutathione; D-Glucuronate; Glycine betaine; Glycolate; Glycerol; Oxidized glutathione; Hydrogen peroxide; Guanine; Hydrogen sulfide; 4-Hydroxyphenylacetate; Hypoxanthine; Isocitrate; Indole; Myo-Inositol; KDO(2)-lipid IV(A); L-Lactate; D-Mannose; Molybdate; NMN; Nitrite; N Ribosylnicotinamide C11H15N2O5; Nitrate; Nitric oxide; Oxaloacetate; Undecaprenyl diphosphate galactose-rhamnose-mannose-abequose-acetyl; Octanoate (n-C8:0); Phenylacetic acid; Propionate (n-C3:0); L-Prolinylglycine; Pyruvate; Sulfate; Ribitol; Spermidine; Salmochelin-S4-Fe-III; Salmochelin-S4; D-Sorbitol; Sulfite; Sulfur; D-tartrate; Tetrathionate; Toluene; Thiosulfate; Xanthosine.

Boundary reactions, cytosol, leaves the system: 2-Octaprenyl-6-hydroxyphenol; P-Cresol; 4-Hydroxy-benzyl alcohol; 5'-deoxyribose; Bis-molybdopterin guanine dinucleotide; Heme O; Lipoate (protein bound); Siroheme.